EMBL GEMs Chitinophaga filiformis DSM 527: Citric Acid Cycle
Organism: Chitinophaga filiformis DSM 527
10 reactions and 15 genes.
The model file names no subsystems; reactions are grouped by the subsystem or pathway that their identifiers have in BiGG, VMH, KEGG or MetaCyc, so a group may be only a fragment of its pathway.

1. Oxoglutarate dehydrogenase (dihydrolipoamide S-succinyltransferase) (AKGDb), EC 2.3.1.61
   Coenzyme A + S Succinyldihydrolipoamide => Succinyl-CoA + Dihydrolipoamide  (cytosol)
   Genes: WP_089832923.1 or WP_089834714.1

2. Succinyl-CoA synthetase (ADP-forming) (SUCOAS), EC 6.2.1.5
   ATP + Coenzyme A + Succinate <=> ADP + Phosphate + Succinyl-CoA  (cytosol)
   Genes: WP_089834375.1 and WP_089834926.1

3. Fumarase (FUM), EC 4.2.1.2
   Fumarate + H2O <=> L-Malate  (cytosol)
   Genes: WP_089828855.1

4. Malate dehydrogenase (MDH), EC 1.1.1.37
   L-Malate + Nicotinamide adenine dinucleotide <=> H+ + Nicotinamide adenine dinucleotide - reduced + Oxaloacetate  (cytosol)
   Genes: WP_089833250.1 or WP_089835067.1 or WP_089835228.1

5. Citrate synthase (CS), EC 2.3.3.3
   Acetyl-CoA + H2O + Oxaloacetate => Citrate + Coenzyme A + H+  (cytosol)
   Genes: WP_089834249.1

6. Aconitase (ACONT), EC 4.2.1.3
   Citrate <=> Isocitrate  (cytosol)
   Genes: WP_089832465.1

7. Isocitrate dehydrogenase (NADP) (ICDHyr), EC 1.1.1.42
   Isocitrate + Nicotinamide adenine dinucleotide phosphate <=> 2-Oxoglutarate + CO2 + Nicotinamide adenine dinucleotide phosphate - reduced  (cytosol)
   Genes: WP_089834935.1 or WP_089834936.1

8. 2-Oxogluterate dehydrogenase (AKGDH), EC 2.3.1.61
   2-Oxoglutarate + Coenzyme A + Nicotinamide adenine dinucleotide => CO2 + Nicotinamide adenine dinucleotide - reduced + Succinyl-CoA  (cytosol)
   Genes: WP_089831241.1 and WP_089834713.1 and WP_089834714.1

9. Malate dehydrogenase (ubiquinone 8 as acceptor) (MDH2)
   L-Malate + Ubiquinone-8 => Oxaloacetate + Ubiquinol-8  (cytosol)
   Genes: WP_089833015.1

10. Malate dehydrogenase (menaquinone 8 as acceptor) (MDH3)
   L-Malate + Menaquinone 8 => Menaquinol 8 + Oxaloacetate  (cytosol)
   Genes: WP_089833015.1

Genes: WP_089832465.1, WP_089832923.1, WP_089834714.1, WP_089831241.1, WP_089834713.1, WP_089834249.1, WP_089828855.1, WP_089834935.1, WP_089834936.1, WP_089833250.1, WP_089835067.1, WP_089835228.1, WP_089833015.1, WP_089834375.1, WP_089834926.1